# Carotenoid biosynthesis - Terribacillus saccharophilus
KEGG pathway tap00906
Organism: Terribacillus saccharophilus (Prokaryotes > Bacteria > Bacilli > Terribacillus)
Derived from the reference map by orthology, which does not show that the pathway is active here.
Class: Metabolism > Metabolism of terpenoids and polyketides

Reactions:
* 15-cis-Phytoene => all-trans-Phytofluene. 15-cis-Phytoene + Acceptor <=> all-trans-Phytofluene + Reduced acceptor (R09692, EC 1.3.99.28, 1.3.99.29, 1.3.99.31). Catalysed by phytoene desaturase: GZ22_08210.
* all-trans-Phytofluene => all-trans-zeta-Carotene. all-trans-Phytofluene + Acceptor <=> all-trans-zeta-Carotene + Reduced acceptor (R04787, EC 1.3.99.28, 1.3.99.29, 1.3.99.31). Catalysed by phytoene desaturase: GZ22_08210.
* all-trans-zeta-Carotene => all-trans-Neurosporene. all-trans-zeta-Carotene + Reduced acceptor + Oxygen <=> all-trans-Neurosporene + 2 H2O + Acceptor (R04798, EC 1.3.99.26, 1.3.99.28, 1.3.99.31). Catalysed by phytoene desaturase: GZ22_08210.
* all-trans-Neurosporene => Lycopene. all-trans-Neurosporene + Reduced acceptor + Oxygen <=> Lycopene + Acceptor + 2 H2O (R04800, EC 1.3.99.26, 1.3.99.31). Catalysed by phytoene desaturase: GZ22_08210.
* 4,4'-Diapophytoene => 4,4'-Diaponeurosporene. 4,4'-Diapophytoene + 3 FAD <=> 4,4'-Diaponeurosporene + 3 FADH2 (R07653, EC 1.3.8.2). Catalysed by 4,4'-diapophytoene desaturase: GZ22_08215.
* 4,4'-Diaponeurosporen-4-al => 4,4'-Diaponeurosporenic acid. 4,4'-Diaponeurosporen-4-al + Reduced acceptor + Oxygen <=> 4,4'-Diaponeurosporenic acid + Acceptor + H2O (R09728, EC 1.2.99.-). Catalysed by diapolycopene oxygenase: GZ22_08185.
* 4,4'-Diaponeurosporene => 4,4'-Diaponeurosporenic acid. 4,4'-Diaponeurosporene + 3 Reduced acceptor + 3 Oxygen <=> 4,4'-Diaponeurosporenic acid + 3 Acceptor + 4 H2O (R07654). Catalysed by diapolycopene oxygenase: GZ22_08185.
* 4,4'-Diaponeurosporene => 4,4'-Diapolycopene. 4,4'-Diaponeurosporene + FAD <=> 4,4'-Diapolycopene + FADH2 (R09746, EC 1.3.8.2). Catalysed by 4,4'-diapophytoene desaturase: GZ22_08215.
* 4,4'-Diapolycopene => 4,4'-Diapolycopenedial. 4,4'-Diapolycopene + 4 Reduced acceptor + 4 Oxygen <=> 4,4'-Diapolycopenedial + 4 Acceptor + 6 H2O (R09671, EC 1.14.99.44). Catalysed by diapolycopene oxygenase: GZ22_08185.
